DUMP biosynthesis in Cryobacterium zongtaii

Class: Pyrimidine metabolism. Proteins placed by automatic annotation (unreviewed entries).

Sub-pathway: dUMP from dCTP
Step 1 of 1: dCTP deaminase (dUMP-forming) (EC 3.5.4.30). Genes: dcd (C3B61_08840, A0A2S3ZH12)
  dCTP + 2 H2O = dUMP + NH4(+) + diphosphate [RHEA:19205]

Sub-pathway: dUMP from dCTP (dUTP route)
Step 2 of 2: dUTP diphosphatase (EC 3.6.1.23). Genes: dut (C3B61_06190, A0A2S3ZIT2)
  dUTP + H2O = dUMP + diphosphate + H(+) [RHEA:10248]
